Organism: Populus trichocarpa

Inferred computationally, by protein orthology, from the curated rice pathway; names of forms and residue numbers follow that pathway's proteins.

Steps in order:

Step 1: Adenosylmethionine decarboxylase
Reaction: AdoMet -> CO2 + dc-AdoMet
Takes place in: cytosol
Catalyst: LOC7489418, adenosylmethionine decarboxylase activity (EC 4.1.1.50)
Where:
  AdoMet = S-adenosyl-L-methionine zwitterion
  dc-AdoMet = S-adenosylmethioninaminium
Next: step 2
Leads on, in another pathway, to: Spermine synthase

Step 2: Spermidine synthase
Reaction: Putrescine + dc-AdoMet -> MTAD + SPM
Takes place in: cytosol
Catalyst: Homologues of spermidine synthase (LOC_OS06G33710.1), spermidine synthase activity (EC 2.5.1.16)
Where:
  Putrescine = 1,4-butanediammonium
  MTAD = 5'-S-methyl-5'-thioadenosine
  SPM = spermidine(3+)
  Homologues of spermidine synthase (LOC_OS06G33710.1) = any of LOC7489825, LOC7465536
Follows, from another pathway: N-carbamoylputrescine amidase

Participating genes (3): LOC7465536, LOC7489418, LOC7489825

These steps make up the pathway: Spermidine biosynthesis
Plant Reactome R-PTI-1119343; GO: spermidine biosynthetic process (GO:0008295)

Part of: Amine and polyamine biosynthesis